Organism: Cenchrus purpureus
Source: MapMan bin assignment (PLAZA 5.0)

Genes assigned to this bin (8):
GWHGAORA013812, GWHGAORA019977, GWHGAORA022000, GWHGAORA032675, GWHGAORA043661, GWHGAORA050590, GWHGAORA050612, GWHGAORA062502

MapMan bin: Nutrient uptake > nitrogen assimilation > glutamate deamination > glutamate dehydrogenase
Identifier: 25.1.5.1
Parent bin: Nutrient uptake > nitrogen assimilation > glutamate deamination
